# Familial Atrial Fibrillation 17

Organism: Mus musculus
Source: Rat Genome Database disease ontology annotations
Evidence codes: ISO sequence orthology

Genes annotated directly (1):
- Scn4b (sodium channel, type IV, beta): ISO from ClinVar

Identifier: DOID:9002990
Synonyms: ATFB17
Parent terms: is a familial atrial fibrillation; is a long QT syndrome 10
